Polypeptide chain elongation in Caloramator mitchellensis

Class: Protein biosynthesis. Proteins placed by automatic annotation (unreviewed entries).

Other members. Genes: efp (ABG79_01336, A0A0R3JWW9)
